Limonene and pinene degradation - Ewingella americana
KEGG pathway eame00903
Organism: Ewingella americana (Prokaryotes > Bacteria > Enterobacteria > Ewingella)
Genes are placed on KEGG's reference pathway by orthology. The organism may not use every step.
Class: Metabolism > Metabolism of terpenoids and polyketides

Reactions
(3S,6R)-6-Isopropenyl-3-methyl-2-oxo-oxepanone => (5R)-6-Hydroxy-5-isopropenyl-2-methylhexanoate. (3S,6R)-6-Isopropenyl-3-methyl-2-oxo-oxepanone + H2O <=> (5R)-6-Hydroxy-5-isopropenyl-2-methylhexanoate (R06391, EC 3.1.1.83). Catalysed by epsilon-lactone hydrolase: GXP68_12335.
(4R,7R)-4-Isopropenyl-7-methyl-2-oxo-oxepanone => (3R)-6-Hydroxy-3-isopropenyl-heptanoate. (4R,7R)-4-Isopropenyl-7-methyl-2-oxo-oxepanone + H2O <=> (3R)-6-Hydroxy-3-isopropenyl-heptanoate (R06390, EC 3.1.1.83). Catalysed by epsilon-lactone hydrolase: GXP68_12335.
Perillyl aldehyde => Perillic acid. Perillyl aldehyde + H2O + NAD+ <=> Perillic acid + NADH + H+ (R06366, EC 1.2.1.3). Catalysed by aldehyde dehydrogenase (NAD+): GXP68_16080, GXP68_01935.
(3S,6S)-6-Isopropenyl-3-methyl-2-oxo-oxepanone => (5S)-6-Hydroxy-5-isopropenyl-2-methylhexanoate. (3S,6S)-6-Isopropenyl-3-methyl-2-oxo-oxepanone + H2O <=> (5S)-6-Hydroxy-5-isopropenyl-2-methylhexanoate (R06393, EC 3.1.1.83). Catalysed by epsilon-lactone hydrolase: GXP68_12335.
(4S,7R)-4-Isopropenyl-7-methyl-2-oxo-oxepanone => (3S)-6-Hydroxy-3-isopropenyl-heptanoate. (4S,7R)-4-Isopropenyl-7-methyl-2-oxo-oxepanone + H2O <=> (3S)-6-Hydroxy-3-isopropenyl-heptanoate (R06392, EC 3.1.1.83). Catalysed by epsilon-lactone hydrolase: GXP68_12335.

Compounds on the reference map, across all species
(S)-Limonene; (-)-trans-Carveol; (-)-Carvone; (-)-Perillyl alcohol; Perillyl aldehyde; (R)-Limonene; Limonene-1,2-epoxide; Limonene-1,2-diol; (+)-(S)-Carvone; (4R,6R)-cis-Carveol; (1R,2R,4R)-Dihydrocarveol; (1R,2S,4R)-Neo-dihydrocarveol; (1R,4R)-Dihydrocarvone; (1S,2S,4R)-Iso-dihydrocarveol; (1S,2R,4R)-Neoiso-dihydrocarveol; (1S,4R)-Iso-dihydrocarvone; (4R,7R)-4-Isopropenyl-7-methyl-2-oxo-oxepanone; (3S,6R)-6-Isopropenyl-3-methyl-2-oxo-oxepanone; (3R)-6-Hydroxy-3-isopropenyl-heptanoate; (3R)-3-Isopropenyl-6-oxoheptanoate; (5R)-6-Hydroxy-5-isopropenyl-2-methylhexanoate; (3R)-3-Isopropenyl-6-oxoheptanoyl-CoA; (4S,6S)-cis-Carveol; (+)-trans-Carveol; (1R,2S,4S)-Neoiso-dihydrocarveol; (1R,2R,4S)-Iso-dihydrocarveol; (1R,4S)-Iso-dihydrocarvone; (1S,2S,4S)-Dihydrocarveol; (4S,7R)-4-Isopropenyl-7-methyl-2-oxo-oxepanone; (1S,4S)-Dihydrocarvone; (1S,2R,4S)-Neo-dihydrocarveol; (3S)-6-Hydroxy-3-isopropenyl-heptanoate; (3S,6S)-6-Isopropenyl-3-methyl-2-oxo-oxepanone; (3S)-3-Isopropenyl-6-oxoheptanoate; (5S)-6-Hydroxy-5-isopropenyl-2-methylhexanoate; (3S)-3-Isopropenyl-6-oxoheptanoyl-CoA; Perillic acid; Perillyl-CoA; 2-Hydroxy-4-isopropenylcyclohexane-1-carboxyl-CoA; 4-Isopropenyl-2-oxy-cyclohexanecarboxyl-CoA; 3-Isopropenylpimelyl-CoA; (1S,4R)-1-Hydroxy-2-oxolimonene; (4R)-7-Hydroxy-4-isopropenyl-7-methyl-2-oxo-oxepanone; (4S)-Limonene-1,2-epoxide; (1R,2R,4S)-Limonene-1,2-diol; (1R,4S)-1-Hydroxy-2-oxolimonene; (4S)-7-Hydroxy-4-isopropenyl-7-methyl-2-oxo-oxepanone
